Selenoamino acid metabolism

Organism: Xenopus tropicalis
Source: Reactome R-XTR-2408522; GO: obsolete selenocysteine metabolic process (GO:0016259)

Inferred computationally, by protein orthology, from the curated human pathway; names of forms and residue numbers follow that pathway's proteins.

PMID: 20812787

Part of: Amino acid and derivative metabolism
Child pathways:
- Metabolism of ingested SeMet, Sec, MeSec into H2Se

Members (sub-pathways included) (2): mat1a, scly